Organism: Aciduliprofundum boonei T469. Proteins placed by automatic annotation (unreviewed entries).

Sub-pathway: S-adenosylmethioninamine from S-adenosyl-L-methionine
Step 1 of 1: adenosylmethionine decarboxylase (EC 4.1.1.50). Genes: speH (Aboo_0498, D3TCM4)
  S-adenosyl-L-methionine + H(+) = S-adenosyl 3-(methylsulfanyl)propylamine + CO2 [RHEA:15981]

Pathway: S-adenosylmethioninamine biosynthesis (amine and polyamine biosynthesis) in Aciduliprofundum boonei T469.
